LOC104817850 targets (part 2 of 2)
Tarenaya hassleriana, PlantRegMap

Product: ethylene-responsive transcription factor 3
Method: promoter scan with the factor's binding motif, no further support

Genes with the motif in their promoter, continued:
LOC104813241, LOC104813262, LOC104813268, LOC104813274, LOC104813277, LOC104813279, LOC104813281, LOC104813289, LOC104813296, LOC104813308, LOC104813319, LOC104813321, LOC104813330, LOC104813336, LOC104813337, LOC104813351, LOC104813357, LOC104813364, LOC104813377, LOC104813400, LOC104813407, LOC104813433, LOC104813436, LOC104813457, LOC104813458,
LOC104813462, LOC104813473, LOC104813488, LOC104813519, LOC104813521, LOC104813540, LOC104813566, LOC104813586, LOC104813589, LOC104813597, LOC104813623, LOC104813642, LOC104813647, LOC104813677, LOC104813679, LOC104813680, LOC104813682, LOC104813692, LOC104813726, LOC104813746, LOC104813771, LOC104813780, LOC104813794, LOC104813814, LOC104813818,
LOC104813822, LOC104813834, LOC104813839, LOC104813841, LOC104813851, LOC104813852, LOC104813856, LOC104813866, LOC104813874, LOC104813889, LOC104813898, LOC104813923, LOC104813927, LOC104813928, LOC104813960, LOC104813980, LOC104813990, LOC104813991, LOC104814000, LOC104814037, LOC104814039, LOC104814047, LOC104814052, LOC104814065, LOC104814077,
LOC104814094, LOC104814106, LOC104814113, LOC104814127, LOC104814128, LOC104814134, LOC104814153, LOC104814163, LOC104814172, LOC104814197, LOC104814203, LOC104814206, LOC104814263, LOC104814269, LOC104814279, LOC104814284, LOC104814287, LOC104814320, LOC104814332, LOC104814335, LOC104814358, LOC104814364, LOC104814375, LOC104814377, LOC104814390,
LOC104814395, LOC104814396, LOC104814397, LOC104814399, LOC104814404, LOC104814410, LOC104814414, LOC104814415, LOC104814417, LOC104814421, LOC104814441, LOC104814443, LOC104814462, LOC104814481, LOC104814486, LOC104814488, LOC104814493, LOC104814514, LOC104814534, LOC104814547, LOC104814556, LOC104814570, LOC104814573, LOC104814574, LOC104814601,
LOC104814620, LOC104814631, LOC104814645, LOC104814651, LOC104814664, LOC104814679, LOC104814682, LOC104814688, LOC104814694, LOC104814696, LOC104814697, LOC104814718, LOC104814729, LOC104814738, LOC104814747, LOC104814751, LOC104814758, LOC104814768, LOC104814785, LOC104814805, LOC104814807, LOC104814812, LOC104814817, LOC104814830, LOC104814837,
LOC104814843, LOC104814857, LOC104814859, LOC104814860, LOC104814861, LOC104814864, LOC104814885, LOC104814896, LOC104814900, LOC104814910, LOC104814916, LOC104814932, LOC104814935, LOC104814942, LOC104814943, LOC104814949, LOC104814951, LOC104814957, LOC104814986, LOC104815015, LOC104815066, LOC104815084, LOC104815091, LOC104815093, LOC104815111,
LOC104815113, LOC104815142, LOC104815151, LOC104815163, LOC104815174, LOC104815183, LOC104815190, LOC104815193, LOC104815204, LOC104815206, LOC104815213, LOC104815232, LOC104815238, LOC104815254, LOC104815280, LOC104815282, LOC104815292, LOC104815293, LOC104815295, LOC104815338, LOC104815355, LOC104815360, LOC104815375, LOC104815392, LOC104815408,
LOC104815409, LOC104815411, LOC104815419, LOC104815442, LOC104815446, LOC104815447, LOC104815451, LOC104815461, LOC104815477, LOC104815493, LOC104815498, LOC104815536, LOC104815539, LOC104815541, LOC104815543, LOC104815548, LOC104815549, LOC104815553, LOC104815554, LOC104815558, LOC104815571, LOC104815581, LOC104815582, LOC104815612, LOC104815632,
LOC104815637, LOC104815645, LOC104815652, LOC104815655, LOC104815663, LOC104815664, LOC104815674, LOC104815685, LOC104815702, LOC104815705, LOC104815708, LOC104815736, LOC104815753, LOC104815758, LOC104815761, LOC104815779, LOC104815796, LOC104815799, LOC104815824, LOC104815831, LOC104815840, LOC104815848, LOC104815853, LOC104815856, LOC104815859,
LOC104815860, LOC104815866, LOC104815886, LOC104815887, LOC104815890, LOC104815892, LOC104815898, LOC104815902, LOC104815917, LOC104815919, LOC104815921, LOC104815922, LOC104815925, LOC104815934, LOC104815959, LOC104815960, LOC104815962, LOC104815969, LOC104815970, LOC104815986, LOC104816021, LOC104816041, LOC104816043, LOC104816049, LOC104816054,
LOC104816061, LOC104816064, LOC104816068, LOC104816070, LOC104816073, LOC104816084, LOC104816087, LOC104816092, LOC104816093, LOC104816097, LOC104816135, LOC104816163, LOC104816181, LOC104816182, LOC104816201, LOC104816202, LOC104816210, LOC104816218, LOC104816244, LOC104816269, LOC104816271, LOC104816277, LOC104816282, LOC104816286, LOC104816314,
LOC104816327, LOC104816342, LOC104816350, LOC104816364, LOC104816369, LOC104816377, LOC104816390, LOC104816394, LOC104816407, LOC104816439, LOC104816441, LOC104816451, LOC104816471, LOC104816479, LOC104816480, LOC104816487, LOC104816495, LOC104816501, LOC104816509, LOC104816528, LOC104816536, LOC104816539, LOC104816542, LOC104816546, LOC104816557,
LOC104816576, LOC104816595, LOC104816601, LOC104816604, LOC104816607, LOC104816611, LOC104816616, LOC104816617, LOC104816619, LOC104816628, LOC104816630, LOC104816647, LOC104816658, LOC104816662, LOC104816667, LOC104816676, LOC104816709, LOC104816710, LOC104816724, LOC104816730, LOC104816734, LOC104816735, LOC104816739, LOC104816740, LOC104816746,
LOC104816802, LOC104816806, LOC104816811, LOC104816822, LOC104816823, LOC104816829, LOC104816844, LOC104816881, LOC104816891, LOC104816898, LOC104816946, LOC104816965, LOC104816972, LOC104816975, LOC104816997, LOC104816998, LOC104817030, LOC104817033, LOC104817040, LOC104817071, LOC104817101, LOC104817102, LOC104817118, LOC104817129, LOC104817133,
LOC104817140, LOC104817147, LOC104817151, LOC104817178, LOC104817180, LOC104817186, LOC104817202, LOC104817205, LOC104817206, LOC104817232, LOC104817259, LOC104817291, LOC104817294, LOC104817297, LOC104817311, LOC104817312, LOC104817324, LOC104817329, LOC104817331, LOC104817335, LOC104817340, LOC104817355, LOC104817356, LOC104817358, LOC104817360,
LOC104817370, LOC104817382, LOC104817401, LOC104817405, LOC104817428, LOC104817431, LOC104817433, LOC104817439, LOC104817453, LOC104817474, LOC104817480, LOC104817482, LOC104817484, LOC104817486, LOC104817489, LOC104817491, LOC104817493, LOC104817494, LOC104817496, LOC104817498, LOC104817505, LOC104817517, LOC104817526, LOC104817549, LOC104817552,
LOC104817555, LOC104817556, LOC104817561, LOC104817568, LOC104817586, LOC104817589, LOC104817596, LOC104817602, LOC104817608, LOC104817613, LOC104817614, LOC104817625, LOC104817646, LOC104817648, LOC104817662, LOC104817664, LOC104817665, LOC104817671, LOC104817679, LOC104817687, LOC104817699, LOC104817715, LOC104817720, LOC104817738, LOC104817753,
LOC104817759, LOC104817760, LOC104817775, LOC104817780, LOC104817787, LOC104817795, LOC104817797, LOC104817810, LOC104817822, LOC104817825, LOC104817826, LOC104817827, LOC104817830, LOC104817837, LOC104817866, LOC104817874, LOC104817911, LOC104817916, LOC104817917, LOC104817923, LOC104817950, LOC104817979, LOC104817981, LOC104817982, LOC104817993,
LOC104818025, LOC104818030, LOC104818031, LOC104818032, LOC104818033, LOC104818042, LOC104818048, LOC104818050, LOC104818062, LOC104818065, LOC104818068, LOC104818086, LOC104818101, LOC104818115, LOC104818117, LOC104818118, LOC104818129, LOC104818136, LOC104818170, LOC104818173, LOC104818184, LOC104818188, LOC104818192, LOC104818200, LOC104818222,
LOC104818223, LOC104818224, LOC104818226, LOC104818228, LOC104818230, LOC104818245, LOC104818254, LOC104818255, LOC104818273, LOC104818290, LOC104818291, LOC104818295, LOC104818297, LOC104818325, LOC104818349, LOC104818358, LOC104818372, LOC104818382, LOC104818389, LOC104818397, LOC104818424, LOC104818426, LOC104818431, LOC104818433, LOC104818440,
LOC104818446, LOC104818478, LOC104818482, LOC104818487, LOC104818511, LOC104818515, LOC104818524, LOC104818525, LOC104818528, LOC104818529, LOC104818530, LOC104818550, LOC104818551, LOC104818558, LOC104818570, LOC104818572, LOC104818575, LOC104818576, LOC104818579, LOC104818585, LOC104818606, LOC104818616, LOC104818622, LOC104818625, LOC104818634,
LOC104818635, LOC104818648, LOC104818658, LOC104818668, LOC104818679, LOC104818689, LOC104818690, LOC104818693, LOC104818698, LOC104818702, LOC104818726, LOC104818766, LOC104818781, LOC104818804, LOC104818807, LOC104818809, LOC104818817, LOC104818825, LOC104818830, LOC104818832, LOC104818860, LOC104818868, LOC104818873, LOC104818883, LOC104818887,
LOC104818917, LOC104818935, LOC104818938, LOC104818950, LOC104818963, LOC104818964, LOC104818978, LOC104818987, LOC104818989, LOC104818994, LOC104819031, LOC104819036, LOC104819037, LOC104819059, LOC104819066, LOC104819075, LOC104819117, LOC104819120, LOC104819121, LOC104819128, LOC104819151, LOC104819161, LOC104819165, LOC104819181, LOC104819224,
LOC104819227, LOC104819237, LOC104819239, LOC104819241, LOC104819243, LOC104819248, LOC104819250, LOC104819271, LOC104819272, LOC104819293, LOC104819294, LOC104819303, LOC104819308, LOC104819315, LOC104819319, LOC104819326, LOC104819331, LOC104819337, LOC104819352, LOC104819353, LOC104819358, LOC104819359, LOC104819374, LOC104819375, LOC104819377,
LOC104819392, LOC104819405, LOC104819410, LOC104819414, LOC104819422, LOC104819432, LOC104819441, LOC104819448, LOC104819473, LOC104819496, LOC104819505, LOC104819507, LOC104819541, LOC104819542, LOC104819558, LOC104819570, LOC104819602, LOC104819628, LOC104819641, LOC104819642, LOC104819643, LOC104819654, LOC104819676, LOC104819680, LOC104819724,
LOC104819748, LOC104819749, LOC104819764, LOC104819769, LOC104819771, LOC104819774, LOC104819795, LOC104819797, LOC104819811, LOC104819818, LOC104819826, LOC104819831, LOC104819845, LOC104819865, LOC104819879, LOC104819880, LOC104819901, LOC104819907, LOC104819928, LOC104819930, LOC104819935, LOC104819973, LOC104819988, LOC104819994, LOC104820006,
LOC104820010, LOC104820024, LOC104820026, LOC104820029, LOC104820045, LOC104820052, LOC104820080, LOC104820083, LOC104820087, LOC104820090, LOC104820096, LOC104820107, LOC104820118, LOC104820142, LOC104820149, LOC104820169, LOC104820173, LOC104820180, LOC104820195, LOC104820199, LOC104820206, LOC104820209, LOC104820211, LOC104820216, LOC104820228,
LOC104820247, LOC104820248, LOC104820265, LOC104820266, LOC104820302, LOC104820313, LOC104820317, LOC104820324, LOC104820325, LOC104820338, LOC104820355, LOC104820360, LOC104820361, LOC104820363, LOC104820367, LOC104820377, LOC104820387, LOC104820426, LOC104820433, LOC104820434, LOC104820439, LOC104820442, LOC104820446, LOC104820448, LOC104820450,
LOC104820475, LOC104820501, LOC104820509, LOC104820511, LOC104820513, LOC104820532, LOC104820538, LOC104820558, LOC104820562, LOC104820564, LOC104820568, LOC104820572, LOC104820574, LOC104820599, LOC104820618, LOC104820620, LOC104820629, LOC104820637, LOC104820639, LOC104820658, LOC104820676, LOC104820684, LOC104820693, LOC104820695, LOC104820717,
LOC104820721, LOC104820724, LOC104820735, LOC104820741, LOC104820748, LOC104820749, LOC104820766, LOC104820773, LOC104820776, LOC104820784, LOC104820792, LOC104820811, LOC104820815, LOC104820825, LOC104820852, LOC104820853, LOC104820857, LOC104820866, LOC104820871, LOC104820889, LOC104820893, LOC104820939, LOC104820948, LOC104820949, LOC104820969,
LOC104820980, LOC104820988, LOC104820991, LOC104820998, LOC104820999, LOC104821008, LOC104821028, LOC104821035, LOC104821041, LOC104821046, LOC104821051, LOC104821074, LOC104821096, LOC104821116, LOC104821119, LOC104821142, LOC104821170, LOC104821173, LOC104821175, LOC104821198, LOC104821206, LOC104821218, LOC104821232, LOC104821246, LOC104821263,
LOC104821299, LOC104821301, LOC104821314, LOC104821315, LOC104821321, LOC104821322, LOC104821332, LOC104821336, LOC104821339, LOC104821341, LOC104821344, LOC104821345, LOC104821346, LOC104821348, LOC104821351, LOC104821362, LOC104821378, LOC104821381, LOC104821382, LOC104821383, LOC104821388, LOC104821398, LOC104821438, LOC104821448, LOC104821450,
LOC104821469, LOC104821496, LOC104821532, LOC104821557, LOC104821570, LOC104821572, LOC104821574, LOC104821578, LOC104821581, LOC104821585, LOC104821586, LOC104821596, LOC104821599, LOC104821607, LOC104821611, LOC104821614, LOC104821618, LOC104821625, LOC104821628, LOC104821635, LOC104821642, LOC104821650, LOC104821662, LOC104821668, LOC104821682,
LOC104821691, LOC104821700, LOC104821704, LOC104821710, LOC104821715, LOC104821721, LOC104821722, LOC104821723, LOC104821729, LOC104821750, LOC104821758, LOC104821763, LOC104821784, LOC104821793, LOC104821795, LOC104821798, LOC104821812, LOC104821815, LOC104821832, LOC104821850, LOC104821870, LOC104821875, LOC104821913, LOC104821928, LOC104821931,
LOC104821950, LOC104821953, LOC104821954, LOC104821955, LOC104821967, LOC104822015, LOC104822033, LOC104822049, LOC104822067, LOC104822069, LOC104822072, LOC104822079, LOC104822086, LOC104822096, LOC104822098, LOC104822101, LOC104822102, LOC104822117, LOC104822118, LOC104822152, LOC104822153, LOC104822163, LOC104822178, LOC104822186, LOC104822189,
LOC104822191, LOC104822192, LOC104822194, LOC104822198, LOC104822208, LOC104822213, LOC104822219, LOC104822234, LOC104822237, LOC104822247, LOC104822250, LOC104822255, LOC104822259, LOC104822269, LOC104822291, LOC104822292, LOC104822304, LOC104822307, LOC104822314, LOC104822364, LOC104822370, LOC104822371, LOC104822372, LOC104822377, LOC104822380,
LOC104822418, LOC104822419, LOC104822422, LOC104822431, LOC104822432, LOC104822433, LOC104822438, LOC104822448, LOC104822459, LOC104822497, LOC104822501, LOC104822515, LOC104822519, LOC104822522, LOC104822538, LOC104822588, LOC104822602, LOC104822607, LOC104822618, LOC104822627, LOC104822636, LOC104822637, LOC104822641, LOC104822647, LOC104822652,
LOC104822664, LOC104822670, LOC104822674, LOC104822676, LOC104822680, LOC104822690, LOC104822691, LOC104822747, LOC104822752, LOC104822756, LOC104822757, LOC104822762, LOC104822770, LOC104822776, LOC104822789, LOC104822803, LOC104822805, LOC104822807, LOC104822812, LOC104822814, LOC104822826, LOC104822849, LOC104822853, LOC104822858, LOC104822863,
LOC104822864, LOC104822873, LOC104822884, LOC104822891, LOC104822906, LOC104822907, LOC104822929, LOC104822930, LOC104822931, LOC104822937, LOC104822944, LOC104822952, LOC104822974, LOC104822983, LOC104822989, LOC104822997, LOC104823025, LOC104823032, LOC104823056, LOC104823069, LOC104823088, LOC104823110, LOC104823111, LOC104823112, LOC104823113,
LOC104823123, LOC104823132, LOC104823133, LOC104823150, LOC104823157, LOC104823162, LOC104823189, LOC104823209, LOC104823221, LOC104823226, LOC104823233, LOC104823244, LOC104823245, LOC104823252, LOC104823268, LOC104823283, LOC104823289, LOC104823290, LOC104823307, LOC104823308, LOC104823315, LOC104823322, LOC104823323, LOC104823332, LOC104823336,
LOC104823340, LOC104823349, LOC104823351, LOC104823354, LOC104823389, LOC104823390, LOC104823402, LOC104823409, LOC104823424, LOC104823425, LOC104823432, LOC104823444, LOC104823447, LOC104823448, LOC104823458, LOC104823473, LOC104823498, LOC104823507, LOC104823508, LOC104823526, LOC104823539, LOC104823556, LOC104823572, LOC104823573, LOC104823582,
LOC104823593, LOC104823602, LOC104823610, LOC104823625, LOC104823648, LOC104823649, LOC104823654, LOC104823663, LOC104823680, LOC104823687, LOC104823731, LOC104823736, LOC104823737, LOC104823741, LOC104823772, LOC104823801, LOC104823863, LOC104823900, LOC104823925, LOC104823926, LOC104823952, LOC104823961, LOC104823998, LOC104824001, LOC104824005,
LOC104824014, LOC104824037, LOC104824058, LOC104824062, LOC104824070, LOC104824071, LOC104824078, LOC104824079, LOC104824096, LOC104824120, LOC104824127, LOC104824158, LOC104824163, LOC104824164, LOC104824165, LOC104824174, LOC104824178, LOC104824180, LOC104824189, LOC104824190, LOC104824191, LOC104824199, LOC104824200, LOC104824219, LOC104824222,
LOC104824227, LOC104824228, LOC104824249, LOC104824282, LOC104824299, LOC104824304, LOC104824314, LOC104824338, LOC104824365, LOC104824393, LOC104824410, LOC104824411, LOC104824421, LOC104824423, LOC104824426, LOC104824429, LOC104824456, LOC104824478, LOC104824485, LOC104824487, LOC104824500, LOC104824502, LOC104824520, LOC104824526, LOC104824537,
LOC104824539, LOC104824541, LOC104824542, LOC104824554, LOC104824556, LOC104824571, LOC104824572, LOC104824574, LOC104824580, LOC104824586, LOC104824587, LOC104824595, LOC104824612, LOC104824622, LOC104824627, LOC104824651, LOC104824661, LOC104824662, LOC104824663, LOC104824669, LOC104824671, LOC104824672, LOC104824682, LOC104824691, LOC104824695,
LOC104824744, LOC104824750, LOC104824761, LOC104824777, LOC104824779, LOC104824784, LOC104824788, LOC104824792, LOC104824807, LOC104824825, LOC104824826, LOC104824840, LOC104824881, LOC104824882, LOC104824885, LOC104824888, LOC104824931, LOC104824943, LOC104824962, LOC104824968, LOC104824971, LOC104825003, LOC104825010, LOC104825027, LOC104825029,
LOC104825030, LOC104825032, LOC104825043, LOC104825050, LOC104825051, LOC104825077, LOC104825080, LOC104825084, LOC104825096, LOC104825098, LOC104825129, LOC104825130, LOC104825141, LOC104825146, LOC104825147, LOC104825175, LOC104825194, LOC104825200, LOC104825212, LOC104825236, LOC104825244, LOC104825252, LOC104825258, LOC104825265, LOC104825275,
LOC104825287, LOC104825305, LOC104825321, LOC104825328, LOC104825333, LOC104825338, LOC104825342, LOC104825347, LOC104825377, LOC104825380, LOC104825390, LOC104825399, LOC104825405, LOC104825415, LOC104825422, LOC104825430, LOC104825446, LOC104825467, LOC104825483, LOC104825493, LOC104825500, LOC104825509, LOC104825535, LOC104825538, LOC104825539,
LOC104825546, LOC104825550, LOC104825567, LOC104825620, LOC104825640, LOC104825642, LOC104825646, LOC104825657, LOC104825709, LOC104825714, LOC104825733, LOC104825741, LOC104825744, LOC104825745, LOC104825747, LOC104825759, LOC104825763, LOC104825770, LOC104825785, LOC104825820, LOC104825860, LOC104825868, LOC104825873, LOC104825877, LOC104825896,
LOC104825902, LOC104825908, LOC104825909, LOC104825913, LOC104825930, LOC104825937, LOC104825965, LOC104825969, LOC104825973, LOC104825977, LOC104825978, LOC104825979, LOC104825984, LOC104825999, LOC104826015, LOC104826035, LOC104826056, LOC104826069, LOC104826077, LOC104826090, LOC104826093, LOC104826102, LOC104826124, LOC104826133, LOC104826137,
LOC104826138, LOC104826151, LOC104826155, LOC104826156, LOC104826162, LOC104826164, LOC104826183, LOC104826200, LOC104826209, LOC104826249, LOC104826276, LOC104826285, LOC104826288, LOC104826295, LOC104826313, LOC104826331, LOC104826332, LOC104826342, LOC104826343, LOC104826365, LOC104826378, LOC104826388, LOC104826392, LOC104826435, LOC104826442,
LOC104826443, LOC104826450, LOC104826454, LOC104826457, LOC104826462, LOC104826466, LOC104826473, LOC104826490, LOC104826542, LOC104826544, LOC104826552, LOC104826560, LOC104826568, LOC104826570, LOC104826574, LOC104826579, LOC104826590, LOC104826594, LOC104826617, LOC104826621, LOC104826630, LOC104826646, LOC104826658, LOC104826661, LOC104826685,
LOC104826697, LOC104826717, LOC104826718, LOC104826725, LOC104826735, LOC104826748, LOC104826762, LOC104826764, LOC104826774, LOC104826775, LOC104826779, LOC104826782, LOC104826793, LOC104826794, LOC104826795, LOC104826804, LOC104826837, LOC104826851, LOC104826852, LOC104826853, LOC104826871, LOC104826874, LOC104826880, LOC104826883, LOC104826889,
LOC104826916, LOC104826938, LOC104826951, LOC104826959, LOC104826984, LOC104826987, LOC104827002, LOC104827007, LOC104827041, LOC104827045, LOC104827056, LOC104827071, LOC104827083, LOC104827096, LOC104827098, LOC104827106, LOC104827111, LOC104827114, LOC104827127, LOC104827131, LOC104827136, LOC104827144, LOC104827145, LOC104827150, LOC104827157,
LOC104827162, LOC104827165, LOC104827174, LOC104827193, LOC104827218, LOC104827226, LOC104827234, LOC104827243, LOC104827244, LOC104827248, LOC104827264, LOC104827269, LOC104827273, LOC104827279, LOC104827281, LOC104827299, LOC104827304, LOC104827314, LOC104827339, LOC104827342, LOC104827353, LOC104827384, LOC104827402, LOC104827406, LOC104827407,
LOC104827427, LOC104827444, LOC104827453, LOC104827477, LOC104827484, LOC104827485, LOC104827491, LOC104827525, LOC104827544, LOC104827545, LOC104827559, LOC104827571, LOC104827573, LOC104827602, LOC104827603, LOC104827619, LOC104827625, LOC104827627, LOC104827662, LOC104827668, LOC104827673, LOC104827676, LOC104827680, LOC104827684, LOC104827686,
LOC104827697, LOC104827705, LOC104827710, LOC104827730, LOC104827740, LOC104827741, LOC104827745, LOC104827746, LOC104827749, LOC104827750, LOC104827762, TRNAD-GUC, TRNAE-UUC, TRNAL-CAG, TRNAP-CGG, TRNAQ-CUG, TRNAR-UCG, TRNAR-UCU, TRNAT-AGU, TRNAT-CGU, TRNAT-UGU, TRNAV-CAC, TRNAV-UAC
